A6K1V7
Organism: Rattus norvegicus (translated from human by orthology)
Identifier: A6K1V7

Regulation collected from pathway and interaction resources:
1. Signalling regulators without a cited paper, each inhibits A6K1V7: Fn1 [Wang]
2. E2f4 regulates transcription of A6K1V7 [HTRIdb; PMID 17531812]
3. Runx2 induces transcription of A6K1V7 [ExTRI, NTNU.Curated; PMID 18625716]
4. Tfap2c induces transcription of A6K1V7 [ExTRI, GEREDB, NTNU.Curated, PAZAR, DoRothEA confidence D; PMID 17875680]